A KEGG organism pathway
Organism: Saccoglossus kowalevskii (acorn worm) (Eukaryotes > Animals > other Deuterostomes > Hemichordates)
Projected from a reference pathway through KEGG orthologs, so not all of it need apply to this organism.

## Reactions
- Sulfate <=> Adenylyl sulfate. ATP + Sulfate <=> Diphosphate + Adenylyl sulfate (R00529, EC 2.7.7.4). Catalysed by 3'-phosphoadenosine 5'-phosphosulfate synthase: 100375144.
- Adenylyl sulfate => 3'-Phosphoadenylyl sulfate. ATP + Adenylyl sulfate <=> ADP + 3'-Phosphoadenylyl sulfate (R00509, EC 2.7.1.25). Catalysed by 3'-phosphoadenosine 5'-phosphosulfate synthase: 100375144.
- Sulfite <=> Hydrogen sulfide. Hydrogen sulfide + 3 NADP+ + 3 H2O <=> Sulfite + 3 NADPH + 3 H+ (R00858, EC 1.8.1.2). Catalysed by sulfite reductase (NADPH) flavoprotein alpha-component: 100377149.
- O-Acetyl-L-serine + Hydrogen sulfide => L-Cysteine. O-Acetyl-L-serine + Hydrogen sulfide <=> L-Cysteine + Acetate (R00897, EC 2.5.1.47). Catalysed by cysteine synthase: 100377160.
- 3'-Phosphoadenylyl sulfate => Adenylyl sulfate. 3'-Phosphoadenylyl sulfate + H2O <=> Adenylyl sulfate + Orthophosphate (R00508, EC 3.1.3.7). Catalysed by 3'(2'), 5'-bisphosphate nucleotidase: 100373367; Golgi-resident PAP phosphatase: 100368947.
- Sulfite => Sulfate. Sulfite + Oxygen + H2O <=> Sulfate + Hydrogen peroxide (R00533, EC 1.8.3.1). Catalysed by sulfite oxidase: 100378014.
- Hydrogen sulfide => S-Sulfanylglutathione. Hydrogen sulfide + Glutathione + Quinone <=> S-Sulfanylglutathione + Hydroquinone (R11929, EC 1.8.5.8). Catalysed by eukaryotic sulfide quinone oxidoreductase: 100378456.
- S-Sulfanylglutathione => Sulfite. S-Sulfanylglutathione + Oxygen + H2O <=> Glutathione + Sulfite (R08678, EC 1.13.11.18). Catalysed by sulfur dioxygenase: 100376690, 100376840, 100376992.
- Methanethiol => Hydrogen sulfide. Methanethiol + Oxygen + H2O <=> Hydrogen sulfide + Formaldehyde + Hydrogen peroxide (R01851, EC 1.8.3.4). Catalysed by methanethiol oxidase: 100370469, 100376267.
- Thiosulfate => Sulfite. Thiosulfate + Cyanide ion <=> Sulfite + Thiocyanate (R01931, EC 2.8.1.1). Catalysed by thiosulfate/3-mercaptopyruvate sulfurtransferase: 100372198, 100377238, 100378431, 100378582.

This pathway is Sulfur metabolism - Saccoglossus kowalevskii (acorn worm).
KEGG pathway sko00920
Class: Metabolism > Energy metabolism

Sulfur is an essential element for life and the metabolism of organic sulfur compounds plays an important role in the global sulfur cycle. Sulfur occurs in various oxidation states ranging from +6 in sulfate to -2 in sulfide (H2S). Sulfate reduction can occur in both an energy consuming assimilatory pathway and an energy producing dissimilatory pathway. The assimilatory pathway, which is found in a wide range of organisms, produces reduced sulfur compounds for the biosynthesis of S-containing amino acids and does not lead to direct excretion of sulfide. In the dissimilatory pathway, which is restricted to obligatory anaerobic bacterial and archaeal lineages, sulfate (or sulfur) is the terminal electron acceptor of the respiratory chain producing large quantities of inorganic sulfide. Both pathways start from the activation of sulfate by reaction with ATP to form adenylyl sulfate (APS). In the assimilatory pathway APS is converted to 3'-phosphoadenylyl sulfate (PAPS) and then reduced to sulfite, and sulfite is further reduced to sulfide by the assimilatory sulfite reductase. In the dissimilatory pathway APS is directly reduced to sulfite, and sulfite is further reduced to sulfide by the dissimilatory sulfite reductase. The capacity for oxidation of sulfur is quite widespread among bacteria and archaea, comprising phototrophs and chemolithoautotrophs. The SOX (sulfur-oxidation) system is a well-known sulfur oxidation pathway and is found in both photosynthetic and non-photosynthetic sulfur-oxidizing bacteria. Green sulfur bacteria and purple sulfur bacteria carry out anoxygenic photosynthesis with reduced sulfur compounds such as sulfide and elemental sulfur, as well as thiosulfate (in some species with the SOX system), as the electron donor for photoautotrophic growth. In some chemolithoautotrophic sulfur oxidizers (such as Thiobacillus denitrificans), it has been suggested that dissimilatory sulfur reduction enzymes operate in the reverse direction, forming a sulfur oxidation pathway from sulfite to APS and then to sulfate.
